# amino acid metabolism > degradation > aspartate family > methionine > methionine gamma-lyase

Organism: Eucalyptus grandis
Source: MapMan bin assignment (MapMan 3, Phytozome 201)

Genes assigned to this bin (1):
- LOC104441613 (methionine gamma-lyase)

Identifier: 13.2.3.4.1
Parent bin: amino acid metabolism > degradation > aspartate family > methionine
